RNA processing > mRNA sequestration > mRNA-binding regulatory factor (UBP1)
Olea europaea, MapMan bin assignment (PLAZA 5.0)

Identifier: 16.8.3
Parent bin: RNA processing > mRNA sequestration

Genes assigned to this bin (2):
- Oeu006738.2
- Oeu025293.1
